Peptidoglycan recycling in Xenorhabdus nematophila ATCC 19061

Class: Cell wall biogenesis. Proteins placed by automatic annotation (unreviewed entries).

Member: anhydro-N-acetylmuramic acid kinase (EC 2.7.1.170). Genes: anmK (XNC1_1886, D3VD80)
  1,6-anhydro-N-acetyl-beta-muramate + ATP + H2O = N-acetyl-D-muramate 6-phosphate + ADP + H(+) [RHEA:24952]
Member: N-acetylmuramic acid 6-phosphate etherase (EC 4.2.1.126). Genes: murQ (XNC1_4344, D3VEB5)
  N-acetyl-D-muramate 6-phosphate + H2O = N-acetyl-D-glucosamine 6-phosphate + (R)-lactate [RHEA:26410]
Member: UDP-N-acetylmuramate L-alanyl-gamma-D-glutamyl-meso-2,6-diaminoheptanedioate ligase (EC 6.3.2.45). Genes: mpl (XNC1_0483, D3VIK7)
  UDP-N-acetyl-alpha-D-muramate + L-alanyl-gamma-D-glutamyl-meso-2,6-diaminopimelate + ATP = UDP-N-acetyl-alpha-D-muramoyl-L-alanyl-gamma-D-glutamyl-meso-2,6-diaminopimelate + ADP + phosphate + H(+) [RHEA:29563]
Other members. Genes: nagZ (XNC1_2724, D3VID8)
